L-arginine biosynthesis in Gandjariella thermophila

Class: Amino-acid biosynthesis. Proteins placed by automatic annotation (unreviewed entries).

Sub-pathway: N(2)-acetyl-L-ornithine from L-glutamate
Step 1 of 4: amino-acid N-acetyltransferase (EC 2.3.1.1); glutamate N-acetyltransferase (EC 2.3.1.35). Genes: argJ (GTS_26080, A0A4D4J2W4)
  L-glutamate + acetyl-CoA = N-acetyl-L-glutamate + CoA + H(+) [RHEA:24292]
  N(2)-acetyl-L-ornithine + L-glutamate = N-acetyl-L-glutamate + L-ornithine [RHEA:15349]
Step 2 of 4: acetylglutamate kinase (EC 2.7.2.8). Genes: argB (GTS_26070, A0A4D4J675)
  N-acetyl-L-glutamate + ATP = N-acetyl-L-glutamyl 5-phosphate + ADP [RHEA:14629]
Step 3 of 4: N-acetyl-gamma-glutamyl-phosphate reductase (EC 1.2.1.38). Genes: argC (GTS_26090, A0A4D4J904)
  N-acetyl-L-glutamate 5-semialdehyde + phosphate + NADP(+) = N-acetyl-L-glutamyl 5-phosphate + NADPH + H(+) [RHEA:21588]
Step 4 of 4: acetylornithine transaminase (EC 2.6.1.11). Genes: argD (GTS_26060, A0A4D4JAW7)
  N(2)-acetyl-L-ornithine + 2-oxoglutarate = N-acetyl-L-glutamate 5-semialdehyde + L-glutamate [RHEA:18049]

Sub-pathway: carbamoyl phosphate from bicarbonate
Step 1 of 1: carbamoyl-phosphate synthase (glutamine-hydrolyzing) (EC 6.3.5.5). Genes: carA (GTS_05050, A0A4D4J1C9)
  hydrogencarbonate + L-glutamine + 2 ATP + H2O = carbamoyl phosphate + L-glutamate + 2 ADP + phosphate + 2 H(+) [RHEA:18633]
  L-glutamine + H2O = L-glutamate + NH4(+) [RHEA:15889]
Step 1 of 1: carbamoyl-phosphate synthase (glutamine-hydrolyzing) (EC 6.3.5.5); carbamoyl-phosphate synthase (ammonia) (EC 6.3.4.16). Genes: carB (GTS_05060, A0A4D4J4J7)
  hydrogencarbonate + L-glutamine + 2 ATP + H2O = carbamoyl phosphate + L-glutamate + 2 ADP + phosphate + 2 H(+) [RHEA:18633]
  hydrogencarbonate + NH4(+) + 2 ATP = carbamoyl phosphate + 2 ADP + phosphate + 2 H(+) [RHEA:18029]

Sub-pathway: L-arginine from L-ornithine and carbamoyl phosphate
Step 2 of 3: argininosuccinate synthase (EC 6.3.4.5). Genes: argG (GTS_26030, A0A4D4J7I6)
  L-citrulline + L-aspartate + ATP = 2-(N(omega)-L-arginino)succinate + AMP + diphosphate + H(+) [RHEA:10932]
Step 3 of 3: argininosuccinate lyase (EC 4.3.2.1). Genes: argH (GTS_26020, A0A4D4J979)
  2-(N(omega)-L-arginino)succinate = fumarate + L-arginine [RHEA:24020]

Not placed at a step:
Other members. Genes: argR (GTS_26040, A0A4D4J3A0)
